A KEGG organism pathway
Organism: Mesobacillus subterraneus (Prokaryotes > Bacteria > Bacilli > Mesobacillus)
Genes are placed on KEGG's reference pathway by orthology. The organism may not use every step.

Reactions
4-Hydroxy-2-oxopentanoate => Pyruvate + Acetaldehyde. Acetaldehyde + Pyruvate <=> 4-Hydroxy-2-oxopentanoate (R00750, EC 4.1.3.39). Catalysed by 4-hydroxy 2-oxovalerate aldolase: dmpG (LC048_10415).
Acetaldehyde <=> Acetyl-CoA. Acetaldehyde + CoA + NAD+ <=> Acetyl-CoA + NADH + H+ (R00228, EC 1.2.1.10). Catalysed by acetaldehyde dehydrogenase: LC048_10420.
4-Methylcatechol => 2-Hydroxy-5-methyl-cis,cis-muconic semialdehyde. 4-Methylcatechol + Oxygen <=> 2-Hydroxy-5-methyl-cis,cis-muconic semialdehyde (R05295, EC 1.13.11.2). Catalysed by catechol 2,3-dioxygenase: LC048_02320.
2-Hydroxy-5-methyl-cis,cis-muconic semialdehyde => 2-Hydroxy-5-methyl-cis,cis-muconate. 2-Hydroxy-5-methyl-cis,cis-muconic semialdehyde + NAD+ + H2O <=> 2-Hydroxy-5-methyl-cis,cis-muconate + NADH + H+ (R05353, EC 1.2.1.85). Catalysed by aminomuconate-semialdehyde/2-hydroxymuconate-6-semialdehyde dehydrogenase: LC048_10430.
2-Hydroxy-5-methyl-cis,cis-muconate <=> 2-Oxo-5-methyl-cis-muconate (R05389, EC 5.3.2.6). Catalysed by 4-oxalocrotonate tautomerase: LC048_10390, LC048_23805.
2,3-Dihydroxytoluene => 2-Hydroxy-6-keto-2,4-heptadienoate. 2,3-Dihydroxytoluene + Oxygen <=> 2-Hydroxy-6-keto-2,4-heptadienoate (R04089, EC 1.13.11.2). Catalysed by catechol 2,3-dioxygenase: LC048_02320.

This pathway is Xylene degradation - Mesobacillus subterraneus.
KEGG pathway msut00622
Class: Metabolism > Xenobiotics biodegradation and metabolism
